Organism: Catellicoccus marimammalium M35/04/3. Proteins placed by automatic annotation (unreviewed entries).

Sub-pathway: carbamoyl phosphate from L-arginine
Step 1 of 2: arginine deiminase (EC 3.5.3.6). Genes: arcA (C683_0107, K8ZMS1)
  L-arginine + H2O = L-citrulline + NH4(+) [RHEA:19597]

Pathway: L-arginine degradation via ADI pathway (amino-acid degradation) in Catellicoccus marimammalium M35/04/3.
